N-acetylneuraminate degradation in Tachuris rubrigastra

Class: Amino-sugar metabolism. Proteins placed by automatic annotation (unreviewed entries).

Sub-pathway: D-fructose 6-phosphate from N-acetylneuraminate
Step 4 of 5: N-acetylglucosamine-6-phosphate deacetylase (EC 3.5.1.25). Genes: Amdhd2 (TACRUB_R13462, A0A7K4WW58)
  N-acetyl-D-glucosamine 6-phosphate + H2O = D-glucosamine 6-phosphate + acetate [RHEA:22936]
